AMP biosynthesis via salvage pathway in Roseibium alexandrii DFL-11

Class: Purine metabolism. Proteins placed by automatic annotation (unreviewed entries).

Sub-pathway: AMP from ADP
Step 1 of 1: adenylate kinase (EC 2.7.4.3). Genes: adk (SADFL11_5290, A0A5E8H657)
  AMP + ATP = 2 ADP [RHEA:12973]

Sub-pathway: AMP from adenine
Step 1 of 1: adenine phosphoribosyltransferase (EC 2.4.2.7). Genes: apt (SADFL11_1165, A0A5E8GXY6)
  AMP + diphosphate = 5-phospho-alpha-D-ribose 1-diphosphate + adenine [RHEA:16609]
